D-alanine biosynthesis in Hymenobacter amundsenii

Class: Amino-acid biosynthesis. Proteins placed by automatic annotation (unreviewed entries).

Sub-pathway: D-alanine from L-alanine
Step 1 of 1: alanine racemase (EC 5.1.1.1). Genes: CDA63_12220 (A0A246FJT2)
  L-alanine = D-alanine [RHEA:20249]
